L-tryptophan degradation via kynurenine pathway in Nocardia terpenica

Class: Amino-acid degradation. Proteins placed by automatic annotation (unreviewed entries).

Sub-pathway: L-kynurenine from L-tryptophan
Step 1 of 2: tryptophan 2,3-dioxygenase (EC 1.13.11.11). Genes: kynA (AWN90_05325, A0A164JD99)
  L-tryptophan + O2 = N-formyl-L-kynurenine [RHEA:24536]
